Galactose metabolism in Vibrio mexicanus CAIM 1540
Subsystem of EMBL GEMs Vibrio mexicanus CAIM 1540, a genome-scale metabolic model of Vibrio mexicanus CAIM 1540. It holds 3 reactions and 1 gene.
The model file names no subsystems; reactions are grouped by the subsystem or pathway that their identifiers have in BiGG, VMH, KEGG or MetaCyc, so a group may be only a fragment of its pathway.

reaction | equation | compartment | EC | gene rule | PMID
6-phospho-beta-galactosidase | H2O + Lactose-6-phosphate -> D-Glucose + D-Galactose 6-phosphate | cytosol | - | WP_047046962.1 | -
Galactose-6-phosphate isomerase | D-Galactose 6-phosphate <-> D-Tagatose 6-phosphate | cytosol | - | - | -
Galactose 1 phosphate uridylyltransferase | Alpha-D-Galactose 1-phosphate + H+ + UTP <-> Diphosphate + UDPgalactose | cytosol | 2.7.7.64 | - | -